MapMan bin: Redox homeostasis > glutathione-based redox regulation > glutathione S-transferase activities
Species: Brachypodium distachyon
Database: MapMan bin assignment (PLAZA 5.0)
Identifier: 10.3.3
Parent bin: Redox homeostasis > glutathione-based redox regulation
Child terms with annotated genes: Redox homeostasis > glutathione-based redox regulation > glutathione S-transferase activities > class zeta glutathione S-transferase (4); Redox homeostasis > glutathione-based redox regulation > glutathione S-transferase activities > class theta glutathione S-transferase (1); Redox homeostasis > glutathione-based redox regulation > glutathione S-transferase activities > class tau glutathione S-transferase (40); Redox homeostasis > glutathione-based redox regulation > glutathione S-transferase activities > class phi glutathione S-transferase (21); Redox homeostasis > glutathione-based redox regulation > glutathione S-transferase activities > class lambda glutathione S-transferase (3); Redox homeostasis > glutathione-based redox regulation > glutathione S-transferase activities > class TCHQD glutathione S-transferase (1)

Redox homeostasis > glutathione-based redox regulation > glutathione S-transferase activities > class zeta glutathione S-transferase (4):
- Bradi4g40177
- LOC100821634 (glutathione S-transferase zeta class)
- LOC100832817 (glutathione S-transferase)
- LOC100833443 (glutathione S-transferase)

Redox homeostasis > glutathione-based redox regulation > glutathione S-transferase activities > class theta glutathione S-transferase (1):
- LOC100842114 (glutathione S-transferase T1)

Redox homeostasis > glutathione-based redox regulation > glutathione S-transferase activities > class tau glutathione S-transferase (40):
LOC100832823 LOC100833367 LOC100844797 LOC100842777 LOC100834887 LOC100835328 LOC100841559 LOC100828712 LOC100836544 LOC100822632 LOC100844756 LOC112268493 LOC100836613 Bradi1g06452 LOC100843378 LOC100838684 LOC100843120 Bradi3g31827 Bradi2g41093 LOC100841117 LOC100830692 LOC100844487 LOC100829746 Bradi3g31880 Bradi3g31810
LOC100843078 LOC100846577 LOC100825619 Bradi3g31737 LOC100842469 LOC112270028 LOC100827570 LOC100821193 LOC100841867 LOC100842742 Bradi1g00200 LOC100841993 Bradi3g31720 LOC100825008 LOC100843347

Redox homeostasis > glutathione-based redox regulation > glutathione S-transferase activities > class phi glutathione S-transferase (21):
Bradi1g76061, LOC100827274, LOC100828479, LOC100830816, LOC100831129, LOC100835012, LOC100835322, LOC100837288, LOC100837377, LOC100837579, LOC100837592, LOC100837677, LOC100838286, LOC100838584, LOC100838691, LOC100839233, LOC100841218, LOC100842836, LOC100843141, LOC100846543, LOC100846854

Redox homeostasis > glutathione-based redox regulation > glutathione S-transferase activities > class lambda glutathione S-transferase (3):
- Bradi1g66036
- LOC100842990 (protein IN2-1 homolog B)
- LOC100846270 (protein IN2-1 homolog A)

Redox homeostasis > glutathione-based redox regulation > glutathione S-transferase activities > class TCHQD glutathione S-transferase (1):
- LOC100838434 (glutathione S-transferase TCHQD)
